Carbohydrate metabolism

Organism: Cajanus cajan
Source: Plant Reactome R-CCA-2883407; GO: carbohydrate metabolic process (GO:0005975)

Inferred computationally, by protein orthology, from the curated rice pathway; names of forms and residue numbers follow that pathway's proteins.

Part of: Metabolism and regulation
Sub-pathways:
- CMP-KDO biosynthesis II (from D-arabinose 5-phosphate)
- Cytosolic glycolysis
- Plastid glycolysis
- Calvin cycle
- Dolichyl-diphosphooligosaccharide biosynthesis
- Stachyose biosynthesis
- Cellulose biosynthesis
- Starch biosynthesis
- Sucrose biosynthesis
- GDP-D-rhamnose biosynthesis
- GDP-L-fucose biosynthesis I (from GDP-D-mannose)
- GDP-mannose metabolism
- Peptidoglycan biosynthesis I
- UDP-D-glucuronate biosynthesis (from myo-inositol)
- UDP-D-xylose biosynthesis
- UDP-L-arabinose biosynthesis and transport
- UDP-D-apiose biosynthesis
- Fructan biosynthesis
- Galactose degradation II
- Glycerol degradation I
- Mannose degradation
- Trehalose biosynthesis I
- Trehalose degradation II
- Xylan biosynthesis
- Xyloglucan biosynthesis
- Xylogalacturonan biosynthesis
- Xylose degradation

Genes (sub-pathways included) (192): C.cajan_00068, C.cajan_00069, C.cajan_00238, C.cajan_00279, C.cajan_00592, C.cajan_01015, C.cajan_01046, C.cajan_01573, C.cajan_01635, C.cajan_01656, C.cajan_01727, C.cajan_01728, C.cajan_01857, C.cajan_02047, C.cajan_02100, C.cajan_02223, C.cajan_02460, C.cajan_02702, C.cajan_02741, C.cajan_03196, C.cajan_03339, C.cajan_03618, C.cajan_03628, C.cajan_03978, C.cajan_04204, C.cajan_04425, C.cajan_04820, C.cajan_05324, C.cajan_05818, C.cajan_05856, C.cajan_05977, C.cajan_06002, C.cajan_06161, C.cajan_06191, C.cajan_06281, C.cajan_06620, C.cajan_06971, C.cajan_07051, C.cajan_07360, C.cajan_07432, C.cajan_07600, C.cajan_07689, C.cajan_07862, C.cajan_08477, C.cajan_08478, C.cajan_08487, C.cajan_08712, C.cajan_08953, C.cajan_09032, C.cajan_09073, C.cajan_09129, C.cajan_09218, C.cajan_09487, C.cajan_09633, C.cajan_09804, C.cajan_09875, C.cajan_09916, C.cajan_09969, C.cajan_10045, C.cajan_10358, C.cajan_10619, C.cajan_10665, C.cajan_10777, C.cajan_11075, C.cajan_11549, C.cajan_12009, C.cajan_12094, C.cajan_12799, C.cajan_13113, C.cajan_13534, C.cajan_13555, C.cajan_13702, C.cajan_13964, C.cajan_14469, C.cajan_14474, C.cajan_14812, C.cajan_15183, C.cajan_15230, C.cajan_15601, C.cajan_16426, C.cajan_16456, C.cajan_16603, C.cajan_16605, C.cajan_16830, C.cajan_17334, C.cajan_17422, C.cajan_18468, C.cajan_18570, C.cajan_18580, C.cajan_18639, C.cajan_18663, C.cajan_18722, C.cajan_18786, C.cajan_18936, C.cajan_19533, C.cajan_19540, C.cajan_19658, C.cajan_20058, C.cajan_20543, C.cajan_20545, C.cajan_20894, C.cajan_20895, C.cajan_21045, C.cajan_21623, C.cajan_21991, C.cajan_22047, C.cajan_22129, C.cajan_22224, C.cajan_22435, C.cajan_22611, C.cajan_22627, C.cajan_22943, C.cajan_23169, C.cajan_23170, C.cajan_23378, C.cajan_23582, C.cajan_23779, C.cajan_24008, C.cajan_24021, C.cajan_24456, C.cajan_24486, C.cajan_24589, C.cajan_24689, C.cajan_24725, C.cajan_24829, C.cajan_25012, C.cajan_25024, C.cajan_25143, C.cajan_25489, C.cajan_25590, C.cajan_25964, C.cajan_25978, C.cajan_25995, C.cajan_26016, C.cajan_26270, C.cajan_26303, C.cajan_26593, C.cajan_26670, C.cajan_27397, C.cajan_27936, C.cajan_28326, C.cajan_28780, C.cajan_29144, C.cajan_29184, C.cajan_29339, C.cajan_29417, C.cajan_29751, C.cajan_29926, C.cajan_29945, C.cajan_29988, C.cajan_30285, C.cajan_30469, C.cajan_30666, C.cajan_30717, C.cajan_30862, C.cajan_31439, C.cajan_31948, C.cajan_33053, C.cajan_33161, C.cajan_34155, C.cajan_34163, C.cajan_34164, C.cajan_34194, C.cajan_34366, C.cajan_34448, C.cajan_34732, C.cajan_35220, C.cajan_35343, C.cajan_35418, C.cajan_36740, C.cajan_36743, C.cajan_36753, C.cajan_36778, C.cajan_37194, C.cajan_37255, C.cajan_37607, C.cajan_38384, C.cajan_38522, C.cajan_39477, C.cajan_40312, C.cajan_40589, C.cajan_40875, C.cajan_40962, C.cajan_42634, C.cajan_43763, C.cajan_43951, C.cajan_43952, C.cajan_44200, C.cajan_45349, C.cajan_46959, C.cajan_48073, C.cajan_48312